Organism: Lupinus albus
Source: MapMan bin assignment (PLAZA 5.0)

Genes assigned to this bin (3):
- Lalb_Chr25g0286951
- Lalb_Chr25g0286961
- Lalb_Chr20g0110191

MapMan bin: Nutrient uptake > metal homeostasis > iron > regulation > bHLH-Ib-class iron/copper homeostasis regulator
Identifier: 25.4.2.1.6
Parent bin: Nutrient uptake > metal homeostasis > iron > regulation
